A KEGG organism pathway
Organism: Streptomyces cavourensis (Prokaryotes > Bacteria > Actinomycetota > Streptomyces)
Genes are placed on KEGG's reference pathway by orthology. The organism may not use every step.

Reactions
L-4-Hydroxyphenylglycine + L-Arginine + L-Serine => Nocardicin G. 5 ATP + 3 L-4-Hydroxyphenylglycine + L-Arginine + L-Serine + H2O <=> 5 AMP + 5 Diphosphate + Nocardicin G + L-4-Hydroxyphenylglycyl-L-arginine (R10880). Catalysed by MbtH protein: CVT27_00790, CVT27_13340, CVT27_31260, CVT27_32020.
L-Aspartate => 4-Phospho-L-aspartate. ATP + L-Aspartate <=> ADP + 4-Phospho-L-aspartate (R00480, EC 2.7.2.4). Catalysed by aspartate kinase: CVT27_14670.
Sulfate => Adenylyl sulfate. ATP + Sulfate <=> Diphosphate + Adenylyl sulfate (R00529, EC 2.7.7.4). Catalysed by sulfate adenylyltransferase subunit 1: CVT27_27775, CVT27_28460; sulfate adenylyltransferase subunit 2: CVT27_27780, CVT27_28455.
Pyruvate + L-Aspartate 4-semialdehyde => (2S,4S)-4-Hydroxy-2,3,4,5-tetrahydrodipicolinate. L-Aspartate 4-semialdehyde + Pyruvate <=> (2S,4S)-4-Hydroxy-2,3,4,5-tetrahydrodipicolinate + H2O (R10147, EC 4.3.3.7). Catalysed by 4-hydroxy-tetrahydrodipicolinate synthase: dapA (CVT27_06140), CVT27_25950.
(2S,4S)-4-Hydroxy-2,3,4,5-tetrahydrodipicolinate => 2,3,4,5-Tetrahydrodipicolinate. 2,3,4,5-Tetrahydrodipicolinate + NAD+ + H2O <=> (2S,4S)-4-Hydroxy-2,3,4,5-tetrahydrodipicolinate + NADH + H+ (R04198, EC 1.17.1.8). Catalysed by 4-hydroxy-tetrahydrodipicolinate reductase: CVT27_25925.
(2S,4S)-4-Hydroxy-2,3,4,5-tetrahydrodipicolinate => 2,3,4,5-Tetrahydrodipicolinate. 2,3,4,5-Tetrahydrodipicolinate + NADP+ + H2O <=> (2S,4S)-4-Hydroxy-2,3,4,5-tetrahydrodipicolinate + NADPH + H+ (R04199, EC 1.17.1.8). Catalysed by 4-hydroxy-tetrahydrodipicolinate reductase: CVT27_25925.

Other genes on the map
CVT27_09820: aspartate-semialdehyde dehydrogenase [K00133; EC 1.2.1.11]
CVT27_14665: aspartate-semialdehyde dehydrogenase [K00133; EC 1.2.1.11]

Name of this pathway: Monobactam biosynthesis - Streptomyces cavourensis
KEGG pathway scav00261
Class: Metabolism > Biosynthesis of other secondary metabolites

Monobactams are beta-lactam antibiotics containing a monocyclic beta-lactam nucleus, which is structurally different from penicillin and cephalosporin core structures with another fused ring. This diagram shows biosynthesis of nocardicin A, a naturally occurring monobactam, via the pentapeptide formed by condensation of L-4-hydroxyphenylglycine (L-pHPG), L-arginine and L-serine. Other naturally occurring monobactams are also shown but the biosynthetic pathway is not yet fully characterized. Sulfazecin and other 3-aminomonobactamic acid derivatives are derived from serine or threonine, and tabtoxinine-beta-lactam is a phytotoxin. Aztreonam, a synthetic monobactam originally isolated as SQ 26,180 from Chromobacterium violaceum, is the first clinically used monobactam.
